Organism: Chitinophaga jiangningensis. Proteins placed by automatic annotation (unreviewed entries).

Sub-pathway: pyridoxal 5'-phosphate from pyridoxine 5'-phosphate
Step 1 of 1: pyridoxal 5'-phosphate synthase (EC 1.4.3.5). Genes: pdxH (SAMN05444266_107438, A0A1M7HZ50)
  pyridoxine 5'-phosphate + O2 = pyridoxal 5'-phosphate + H2O2 [RHEA:15149]
  pyridoxamine 5'-phosphate + O2 + H2O = pyridoxal 5'-phosphate + H2O2 + NH4(+) [RHEA:15817]

Pathway: pyridoxal 5'-phosphate salvage (cofactor metabolism) in Chitinophaga jiangningensis.
